GMP biosynthesis in Psychromicrobium silvestre

Class: Purine metabolism. Proteins placed by automatic annotation (unreviewed entries).

Sub-pathway: GMP from XMP (L-Gln route)
Step 1 of 1: GMP synthase (glutamine-hydrolyzing) (EC 6.3.5.2). Genes: guaA (FHU41_001402, A0A7Y9S7L7)
  XMP + L-glutamine + ATP + H2O = GMP + L-glutamate + AMP + diphosphate + 2 H(+) [RHEA:11680]
